Organism: Natronorubrum bangense JCM 10635, genome GCF_004799645.1 (Euryarchaeota); 10 of 12 orthologous groups of one pathway present.

- MetL1, Aspartate kinase (COG0527; EC 2.7.2.4): DV706_RS06910 (WP_006065349.1, 392 aa)
- Asd, Aspartate-semialdehyde dehydrogenase (COG0136; EC 1.2.1.11): DV706_RS14415 (WP_006065797.1, 344 aa)
- DapA, 4-hydroxy-tetrahydrodipicolinate synthase (COG0329; EC 4.3.3.7): DV706_RS03390 (WP_006066549.1, 309 aa), DV706_RS09505 (WP_006064852.1, 293 aa), DV706_RS09605 (WP_006064832.1, 297 aa)
- DapB, 4-hydroxy-tetrahydrodipicolinate reductase (COG0289; EC 1.17.1.8): DV706_RS03395 (WP_006066548.1, 255 aa)
- DapD, Tetrahydrodipicolinate N-succinyltransferase (COG2171; EC 2.3.1.117): DV706_RS03400 (WP_006066547.1, 278 aa)
- AbgB, N-acetyldiaminopimelate deacetylase (COG1473; EC 3.5.1.47): DV706_RS00935 (WP_136350757.1, 427 aa), DV706_RS10605 (WP_006064632.1, 426 aa), DV706_RS10635 (WP_006064626.1, 433 aa)
- DapF, Diaminopimelate epimerase (COG0253; EC 5.1.1.7): DV706_RS03415 (WP_136350787.1, 277 aa)
- LysA, Diaminopimelate decarboxylase (COG0019; EC 4.1.1.20): DV706_RS03410 (WP_006066545.1, 422 aa)
- LysX, LysW-2-aminoadipate ligase (COG0189; EC 6.3.2.43): DV706_RS02935 (WP_006066638.1, 447 aa), DV706_RS07645 (WP_006065206.1, 292 aa), DV706_RS07895 (WP_006065161.1, 289 aa)
- Lys2b, 2-aminoadipate reductase (COG3320; EC 1.2.1.31): DV706_RS05655 (WP_006066085.1, 368 aa)
Not found in this genome: ARO8 (COG1167), Saccharopine reductase (COG1748)

Pathway or system: Lysine biosynthesis.
